Phytohormone action > signalling peptides > NCRP (non-cysteine-rich-peptide) category > phytosulfokine activity > pythosulfokine peptide receptor (PSKR)
Malus domestica, MapMan bin assignment (PLAZA 5.0)

Identifier: 11.10.1.2.2
Parent bin: Phytohormone action > signalling peptides > NCRP (non-cysteine-rich-peptide) category > phytosulfokine activity

Genes assigned to this bin (6):
- MD13G1009400
- MD13G1088300
- MD16G1007600
- MD11G1251700
- MD16G1007500
- MD16G1007400
